# 490837 targets

Organism: Arabidopsis lyrata
Source: PlantRegMap
Method: promoter scan with the factor's binding motif, no further support

Genes with the motif in their promoter (156):
313927 315487 318457 322443 322562 325380 328525 330953 331617 332918 333306 337643 337726 338459 339613 342328 347378 348240 348938 352228 354394 355947 470113 470391 470604
470872 472424 472471 473563 474224 475164 475254 475739 475858 475950 476393 476891 477435 477696 478008 478391 479094 479139 479194 479594 480017 480071 480467 480744 480758
481396 481940 482413 482466 482684 482897 483093 483127 483321 483509 483845 484007 484052 484180 485131 485228 485615 486550 486723 487160 487214 488089 489199 489562 489845
490566 492548 492917 493014 493178 493576 494314 494602 495514 495755 496022 496545 496548 497524 887503 888235 888871 891948 893177 895875 897345 898070 898391 898662 899464
900529 901370 904671 906509 908168 909820 910275 910917 912713 914379 914853 918548 919563 920933 921492 921570 922353 922968 924032 924130 925911 926312 927655 928820 928823
932049 932757 932958 933673 934138 936523 937698 938307 939294 940881 941356 942029 942692 942695 942774 943560 944040 945082 945111 945805 946985 947820 949153 949587 949960
950161 950510 950712 951519 952328 952452
